Ectoine biosynthesis in Marinobacter mobilis

Class: Amine and polyamine biosynthesis. Proteins placed by automatic annotation (unreviewed entries).

Sub-pathway: L-ectoine from L-aspartate 4-semialdehyde
Step 1 of 3: diaminobutyrate--2-oxoglutarate transaminase (EC 2.6.1.76). Genes: SAMN04487960_11095 (A0A1H3CAA4)
  L-2,4-diaminobutanoate + 2-oxoglutarate = L-aspartate 4-semialdehyde + L-glutamate [RHEA:11160]
Step 2 of 3: diaminobutyrate acetyltransferase (EC 2.3.1.178). Genes: ectA (SAMN04487960_11096, A0A1H3CA67)
  L-2,4-diaminobutanoate + acetyl-CoA = (2S)-4-acetamido-2-aminobutanoate + CoA + H(+) [RHEA:16901]
Step 3 of 3: ectoine synthase (EC 4.2.1.108). Genes: ectC (SAMN04487960_10488, A0A1H2W8V8)
  (2S)-4-acetamido-2-aminobutanoate = L-ectoine + H2O [RHEA:17281]
